A KEGG organism pathway
Organism: Melaminivora jejuensis (Prokaryotes > Bacteria > Betaproteobacteria > Melaminivora)
The steps and any description are KEGG's general ones. This genome's genes are matched to them by orthology.

Reaction sequence 1
1) D-Fructose 6-phosphate => D-Glucosamine 6-phosphate. L-Glutamine + D-Fructose 6-phosphate <=> L-Glutamate + D-Glucosamine 6-phosphate (R00768, EC 2.6.1.16). Catalysed by glutamine---fructose-6-phosphate transaminase (isomerizing): glmS (LVC68_13970).
2) D-Glucosamine 6-phosphate <=> alpha-D-Glucosamine 1-phosphate. alpha-D-Glucosamine 1-phosphate <=> D-Glucosamine 6-phosphate (R02060, EC 5.4.2.10). Catalysed by phosphoglucosamine mutase: glmM (LVC68_09170).
3) alpha-D-Glucosamine 1-phosphate => N-Acetyl-alpha-D-glucosamine 1-phosphate. Acetyl-CoA + alpha-D-Glucosamine 1-phosphate <=> CoA + N-Acetyl-alpha-D-glucosamine 1-phosphate (R05332, EC 2.3.1.157). Catalysed by bifunctional UDP-N-acetylglucosamine pyrophosphorylase / glucosamine-1-phosphate N-acetyltransferase: glmU (LVC68_14000).
4) N-Acetyl-alpha-D-glucosamine 1-phosphate => UDP-N-acetyl-alpha-D-glucosamine. UTP + N-Acetyl-alpha-D-glucosamine 1-phosphate <=> Diphosphate + UDP-N-acetyl-alpha-D-glucosamine (R00416, EC 2.7.7.23). Catalysed by bifunctional UDP-N-acetylglucosamine pyrophosphorylase / glucosamine-1-phosphate N-acetyltransferase: glmU.
5) UDP-N-acetyl-alpha-D-glucosamine => UDP-N-acetyl-3-(1-carboxyvinyl)-D-glucosamine. Phosphoenolpyruvate + UDP-N-acetyl-alpha-D-glucosamine <=> UDP-N-acetyl-3-(1-carboxyvinyl)-D-glucosamine + Orthophosphate (R00660, EC 2.5.1.7). Catalysed by UDP-N-acetylglucosamine 1-carboxyvinyltransferase: LVC68_01580.
6) UDP-N-acetyl-3-(1-carboxyvinyl)-D-glucosamine => UDP-N-acetylmuramate. UDP-N-acetylmuramate + NAD+ <=> UDP-N-acetyl-3-(1-carboxyvinyl)-D-glucosamine + NADH + H+ (R03191, EC 1.3.1.98). Catalysed by UDP-N-acetylmuramate dehydrogenase: murB (LVC68_08200). Alternatively: UDP-N-acetylmuramate + NADP+ <=> UDP-N-acetyl-3-(1-carboxyvinyl)-D-glucosamine + NADPH + H+ (R03192, EC 1.3.1.98). Catalysed by UDP-N-acetylmuramate dehydrogenase: murB.

Reaction sequence 2
1) 1,6-Anhydro-N-acetyl-beta-muramate => N-Acetylmuramic acid 6-phosphate. ATP + 1,6-Anhydro-N-acetyl-beta-muramate + H2O <=> ADP + N-Acetylmuramic acid 6-phosphate (R12755, EC 2.7.1.170). Catalysed by anhydro-N-acetylmuramic acid kinase: LVC68_14020.
2) N-Acetylmuramic acid 6-phosphate => N-Acetylmuramate. N-Acetylmuramic acid 6-phosphate + H2O <=> N-Acetylmuramate + Orthophosphate (R11785, EC 3.1.3.105). Catalysed by N-acetyl-D-muramate 6-phosphate phosphatase: LVC68_07330.
3) N-Acetylmuramate => N-Acetylmuramic acid alpha-1-phosphate. N-Acetylmuramate + ATP <=> N-Acetylmuramic acid alpha-1-phosphate + ADP (R11024, EC 2.7.1.221). Catalysed by N-acetylmuramate 1-kinase: LVC68_15970.
4) N-Acetylmuramic acid alpha-1-phosphate => UDP-N-acetylmuramate. N-Acetylmuramic acid alpha-1-phosphate + UTP <=> UDP-N-acetylmuramate + Diphosphate (R11025, EC 2.7.7.99). Catalysed by N-acetyl-alpha-D-muramate 1-phosphate uridylyltransferase: LVC68_16270.

Reaction sequence 3 (genes listed for only part of it)
1) alpha-D-Glucose => alpha-D-Glucose 6-phosphate. ATP + alpha-D-Glucose <=> ADP + alpha-D-Glucose 6-phosphate (R01786, EC 2.7.1.2). Catalysed by glucokinase: LVC68_02520.
2) alpha-D-Glucose 6-phosphate <=> D-Glucose 1-phosphate. Reaction R00959. No gene is listed for this step.
3) D-Glucose 1-phosphate <=> UDP-glucose. UTP + D-Glucose 1-phosphate <=> Diphosphate + UDP-glucose (R00289, EC 2.7.7.9). Catalysed by UTP--glucose-1-phosphate uridylyltransferase: galU (LVC68_12525).

Further reactions
* D-Mannose 6-phosphate <=> D-Mannose 1-phosphate (R01818, EC 5.4.2.8). Catalysed by phosphomannomutase: LVC68_09330.
* N-Acetyl-D-glucosamine => N-Acetyl-alpha-D-glucosamine 1-phosphate. N-Acetyl-D-glucosamine + ATP <=> N-Acetyl-alpha-D-glucosamine 1-phosphate + ADP (R08968, EC 2.7.1.162, 2.7.1.-). Catalysed by N-acetylmuramate 1-kinase: LVC68_15970.
* Chitobiose => N-Acetyl-D-glucosamine. Chitobiose + H2O <=> 2 N-Acetyl-D-glucosamine (R00022, EC 3.2.1.52). Catalysed by beta-N-acetylhexosaminidase: nagZ (LVC68_11765).
* alpha-D-Glucose 6-phosphate <=> beta-D-Fructose 6-phosphate (R02740, EC 5.3.1.9). Catalysed by glucose-6-phosphate isomerase: pgi (LVC68_13710).
* alpha-D-Glucose 6-phosphate <=> D-Fructose 6-phosphate (R13199, EC 5.3.1.9). Catalysed by glucose-6-phosphate isomerase: pgi.
* D-Glucose 1-phosphate <=> CDP-glucose. CTP + D-Glucose 1-phosphate <=> Diphosphate + CDP-glucose (R00956, EC 2.7.7.33). Catalysed by glucose-1-phosphate cytidylyltransferase: rfbF (LVC68_15000).
* D-Mannose => D-Mannose 6-phosphate. Protein N(pi)-phospho-L-histidine + D-Mannose <=> Protein histidine + D-Mannose 6-phosphate (R02630, EC 2.7.1.191). Catalysed by mannose PTS system EIIA component: LVC68_01340.

Other genes on the map
* LVC68_14980: DegT/DnrJ/EryC1/StrS family aminotransferase [K13010; EC 2.6.1.102]
* rfbG (LVC68_14995): CDP-glucose 4,6-dehydratase [K01709; EC 4.2.1.45]
* LVC68_05480: FAD-binding oxidoreductase [K00523; EC 1.17.1.1]
* LVC68_12615: CDP-6-deoxy-delta-3,4-glucoseen reductase [K00523; EC 1.17.1.1]
* LVC68_01645: 2Fe-2S iron-sulfur cluster-binding protein [K00523; EC 1.17.1.1]

Name of this pathway: Amino sugar and nucleotide sugar metabolism - Melaminivora jejuensis
KEGG pathway mje00520
Class: Metabolism > Glycan biosynthesis and metabolism

Modules complete in this genome
* UDP-GlcNAc biosynthesis, prokaryotes, Fru-6P => UDP-GlcNAc (M00909)
* UDP-MurNAc biosynthesis, Fru-6P => UDP-MurNAc (M00995)
* UDP-MurNAc biosynthesis, anhMurNAc => UDP-MurNAc (M00996)
